L-kynurenine degradation in Aneurinibacillus danicus

Class: Amino-acid degradation. Proteins placed by automatic annotation (unreviewed entries).

Sub-pathway: L-alanine and anthranilate from L-kynurenine
Step 1 of 1: kynureninase (EC 3.7.1.3). Genes: kynU (ADA01nite_09840, A0A511V3P9)
  3-hydroxy-L-kynurenine + H2O = 3-hydroxyanthranilate + L-alanine + H(+) [RHEA:25143]
  L-kynurenine + H2O = anthranilate + L-alanine + H(+) [RHEA:16813]
